Pathway: Biosynthesis of siderophore group nonribosomal peptides - Agarivorans sp. OAG1
KEGG pathway agar01053
Organism: Agarivorans sp. OAG1 (Prokaryotes > Bacteria > other Gammaproteobacteria > Agarivorans)
Derived from the reference map by orthology, which does not show that the pathway is active here.
Class: Metabolism > Metabolism of terpenoids and polyketides

Reactions:
- Chorismate <=> Isochorismate (R01717, EC 5.4.4.2). Catalysed by menaquinone-specific isochorismate synthase: menF (OAG1_39050).
